EMBL GEMs Virgibacillus pantothenticus DSM 26: Nucleotides and nucleic acids
Organism: Virgibacillus pantothenticus DSM 26
9 reactions and 7 genes.
The model file names no subsystems; reactions are grouped by the subsystem or pathway that their identifiers have in BiGG, VMH, KEGG or MetaCyc, so a group may be only a fragment of its pathway.

1. Deoxycytidine kinase, EC 2.7.1.145, 2.7.1.213, 2.7.1.74
   ATP + Deoxycytidine → ADP + DCMP + H+  (cytosol)
   Genes: KBP50_RS00125

2. Deoxyinosine kinase
   ATP + Deoxyinosine → ADP + DIMP  (cytosol)
   Genes: KBP50_RS00130

3. NAD kinase  GTP, EC 2.7.1.23
   GTP + NAD+ → GDP + H+ + NADP+  (cytosol)
   Genes: KBP50_RS05210

4. NAD kinase  dATP, EC 2.7.1.23
   DATP + NAD+ → DADP + H+ + NADP+  (cytosol)
   Genes: KBP50_RS05210

5. NAD kinase  dGTP, EC 2.7.1.23
   DGTP + NAD+ → DGDP + H+ + NADP+  (cytosol)
   Genes: KBP50_RS05210

6. NAD kinase  dCTP, EC 2.7.1.23
   DCTP + NAD+ → DCDP + H+ + NADP+  (cytosol)
   Genes: KBP50_RS05210

7. NAD kinase  dTTP, EC 2.7.1.23
   DTTP + NAD+ → DTDP + H+ + NADP+  (cytosol)
   Genes: KBP50_RS05210

8. Phosphoribosylformylglycinamidine synthase, EC 6.3.5.3
   ATP + N2-Formyl-N1-(5-phospho-D-ribosyl)glycinamide + L-Glutamine + H2O → ADP + 2-(Formamido)-N1-(5-phospho-D-ribosyl)acetamidine + L-Glutamate + 2 H+ + Phosphate  (cytosol)
   Genes: purL and purQ and purS

9. Phosphoribosylaminoimidazole synthetase, EC 6.3.3.1
   ATP + 2-(Formamido)-N1-(5-phospho-D-ribosyl)acetamidine → ADP + 5-amino-1-(5-phospho-D-ribosyl)imidazole + H+ + Phosphate  (cytosol)
   Genes: purM